Gemmobacter-aquarius (paromita98/RECONSTRUCTION-OF-GENOME-SCALE-METABOLIC-MODEL): putrescine degradation IV
Organism: Paragemmobacter aquarius
4 reactions and 9 genes.

1. 3-aminopropanal:NAD+ oxidoreductase, EC 1.2.1.19, 1.5.1.35
   2 H+ + NADH + beta-Alanine ⇌ H2O + NAD + 3-Aminopropanal  (cytosol)
   Genes: NZ_CP028918_1_1433937_1432510 or NZ_CP028918_1_2025746_2024340 or NZ_CP028918_1_2453757_2452324 or NZ_CP028918_1_3376323_3377738 or NZ_CP028918_1_498095_499534 or NZ_CP028918_1_542245_540866 or NZ_CP028918_1_722576_724012

2. Putrescine:oxygen oxidoreductase (deaminating), EC 1.4.3.22
   H2O + O2 + Putrescine → H2O2 + NH3 + 4-Aminobutanal  (cytosol)

3. 4-aminobutanal:NAD+ 1-oxidoreductase, EC 1.2.1.19, 1.5.1.35
   H2O + NAD + 4-Aminobutanal → 2 H+ + NADH + GABA  (cytosol)
   Genes: NZ_CP028918_1_1433937_1432510 or NZ_CP028918_1_2025746_2024340 or NZ_CP028918_1_2453757_2452324 or NZ_CP028918_1_3376323_3377738 or NZ_CP028918_1_498095_499534 or NZ_CP028918_1_542245_540866 or NZ_CP028918_1_722600_724018

4. 1-pyrroline dehydrogenase, EC 1.2.1.19, 1.5.1.35
   2 H2O + NAD + 1-Pyrroline → 2 H+ + NADH + GABA  (cytosol)
   Genes: NZ_CP028918_1_1433937_1432510 or NZ_CP028918_1_2453730_2452324 or NZ_CP028918_1_498095_499534 or NZ_CP028918_1_542245_540866 or NZ_CP028918_1_722600_724018